Organism: Oryza brachyantha
Source: MapMan bin assignment (PLAZA 5.0)

Pyridoxal 5'-phosphate synthase complex (5):
OB07G10030, OB11G28250, OB02G12270, LOC102709946, OB10G10050

Salvage biosynthetic pathway (1):
OB12G24670

MapMan bin: Coenzyme metabolism > pyridoxalphosphate biosynthesis
Identifier: 7.7
Parent bin: Coenzyme metabolism
Child terms with annotated genes: Coenzyme metabolism > pyridoxalphosphate biosynthesis > pyridoxal 5'-phosphate synthase complex (5); Coenzyme metabolism > pyridoxalphosphate biosynthesis > salvage biosynthetic pathway (1)
